Organism: Rhizobium leguminosarum bv. trifolii. Proteins placed by automatic annotation (unreviewed entries).

Member: cellulose synthase (UDP-forming) (EC 2.4.1.12). Genes: celA (G1FET6)
  [(1->4)-beta-D-glucosyl](n) + UDP-alpha-D-glucose = [(1->4)-beta-D-glucosyl](n+1) + UDP + H(+) [RHEA:19929]
Other members. Genes: celB (G1FET7)

Pathway: bacterial cellulose biosynthesis (glycan metabolism) in Rhizobium leguminosarum bv. trifolii.
